Williamsia_sp__Leaf354_SEED_model (roschlec/phdproject): Glycerophospholipid metabolism
Organism: Williamsia sp. Leaf354
10 reactions and 14 genes.
The model file names no subsystems; reactions are grouped by the subsystem or pathway that their identifiers have in BiGG, VMH, KEGG or MetaCyc, so a group may be only a fragment of its pathway.

1. Serine-phosphoethanolamine ethanolaminephosphohydrolase (rxn02026_c0), EC 3.1.4.13
   H2O + Serine phosphoethanolamine <=> L-Serine + H+ + Phosphoethanolamine  (cytosol_0)
   Genes: fig|1736349.4.peg.506 or fig|1736349.4.peg.871

2. CTP:ethanolamine-phosphate cytidylyltransferase (rxn01479_c0), EC 2.7.7.14
   CTP + Phosphoethanolamine <=> PPi + CDPethanolamine  (cytosol_0)
   Genes: fig|1736349.4.peg.2644

3. sn-Glycero-3-phosphocholine glycerophosphohydrolase (rxn00758_c0), EC 3.1.4.2, 3.1.4.46
   H2O + Glycerophosphocholine => H+ + Glycerol-3-phosphate + Choline  (cytosol_0)
   Genes: fig|1736349.4.peg.183 or fig|1736349.4.peg.1135 or fig|1736349.4.peg.3243

4. sn-Glycerol-3-phosphate:NADP+ 2-oxidoreductase (rxn00612_c0), EC 1.1.1.94
   NADP + Glycerol-3-phosphate <=> NADPH + H+ + Glycerone-phosphate  (cytosol_0)
   Genes: fig|1736349.4.peg.2658 or fig|1736349.4.peg.2658

5. sn-Glycerol-3-phosphate:NAD+ 2-oxidoreductase (rxn00611_c0), EC 1.1.1.8, 1.1.1.94
   NAD + Glycerol-3-phosphate <=> NADH + H+ + Glycerone-phosphate  (cytosol_0)
   Genes: fig|1736349.4.peg.2658 or fig|1736349.4.peg.2658

6. sn-Glycerol-3-phosphate:(acceptor) 2-oxidoreductase (rxn00616_c0), EC 1.1.5.3, 1.1.99.5
   FAD + H+ + Glycerol-3-phosphate <=> Glycerone-phosphate + FADH2  (cytosol_0)
   Genes: fig|1736349.4.peg.347 or fig|1736349.4.peg.3357

7. CTP:sn-glycerol-3-phosphate cytidylyltransferase (rxn00621_c0), EC 2.7.7.39
   CTP + Glycerol-3-phosphate => PPi + CDPglycerol  (cytosol_0)
   Genes: unknown gene

8. Phosphatidylcholine:sterol O-acyltransferase (rxn06098_c0), EC 2.3.1.43
   Sterol + Lecithin <=> 2-Lysolecithin + Steryl ester  (cytosol_0)
   Genes: fig|1736349.4.peg.125 or fig|1736349.4.peg.2400

9. sn-Glycero-3-phosphoethanolamine glycerophosphohydrolase (rxn01073_c0), EC 3.1.4.2, 3.1.4.46
   H2O + Glycerophosphoethanolamine => H+ + Glycerol-3-phosphate + Aminoethanol  (cytosol_0)
   Genes: fig|1736349.4.peg.183 or fig|1736349.4.peg.1135 or fig|1736349.4.peg.3243

10. ethanolamine ammonia lyase acetaldehyde forming (rxn00539_c0), EC 4.3.1.7
   Aminoethanol => NH3 + Acetaldehyde  (cytosol_0)
   Genes: fig|1736349.4.peg.1007 or fig|1736349.4.peg.1008 or fig|1736349.4.peg.1136

Genes: fig|1736349.4.peg.1007, fig|1736349.4.peg.1008, fig|1736349.4.peg.1136, fig|1736349.4.peg.2658, fig|1736349.4.peg.506, fig|1736349.4.peg.871, fig|1736349.4.peg.183, fig|1736349.4.peg.1135, fig|1736349.4.peg.3243, fig|1736349.4.peg.125, fig|1736349.4.peg.2400, fig|1736349.4.peg.2644, fig|1736349.4.peg.347, fig|1736349.4.peg.3357